Organism: Drosophila melanogaster

Inferred computationally, by protein orthology, from the curated human pathway; names of forms and residue numbers follow that pathway's proteins.

Steps, following the curated links (steps without a link are placed after those that make their inputs):

(1) Formation of Cyclin E:Cdk2 complexes
Reaction: CDK2 + CycE(1-410) → CCNE:CDK2
Compartment: cytosol
Where:
  CCNE:CDK2 = complex of CDK2, CycE(1-410)
PMID: 7799941
Next: step 2

(2) Translocation of Cyclin E:Cdk2 complex to the nucleus
Reaction: CCNE:CDK2 [cytosol] → CCNE:CDK2 [nucleoplasm]
PMID: 11907280
Next: step 3, step 5, step 9

(3) Phosphorylation of Cyclin E:CDK2 complexes by WEE1
Reaction: CCNE:CDK2 + ATP → Cyclin E:p-CDK2 + ADP
Compartment: nucleoplasm
Catalysed by: WEE1, protein tyrosine kinase activity (EC 2.7.10.2)
Positive regulators: CABLES1 (CG6191)
Where:
  Cyclin E:p-CDK2 = complex of p-CDK2 (Cdk2), CycE(1-410)
  p-CDK2 (Cdk2): with phosphorylated residue
PMID: 7743995, 11585773
Next: step 4

(4) Dephosphorylation of Cyclin E:Cdk2 complexes by Cdc25A
Reaction: H2O + Cyclin E:p-CDK2 → CCNE:CDK2 + Pi
Compartment: nucleoplasm
Catalysed by: Homologues of CDC25A, phosphoprotein phosphatase activity (EC 3.1.3.55)
Where:
  Homologues of CDC25A = any of stg(1-524), twe(1-524)
PMID: 10454565
Next: step 5, Phosphorylation of proteins involved in G1/S transition by active Cyclin E:Cdk2 complexes, step 9

(5) CAK-mediated phosphorylation of Cyclin E:Cdk2
Reaction: CCNE:CDK2 + ATP → ADP + Cyclin E:p-T160-CDK2
Compartment: nucleoplasm
Catalysed by: CAK, protein serine/threonine kinase activity (EC 2.7.11.-)
Where:
  Cyclin E:p-T160-CDK2 = complex of CycE(1-410), p-T160-CDK2 (Cdk2)
  p-T160-CDK2 (Cdk2): with O-phospho-L-threonine at 160
  CAK = complex of CDK7, CycH, Mat1
PMID: 7629134
Follows, from another pathway: Degradation of ubiquitinated p27/p21 by the 26S proteasome
Next: Phosphorylation of proteins involved in G1/S transition by active Cyclin E:Cdk2 complexes, step 6

(6) Association of Rb with Cyclin E:Cdk2 complexes
Reaction: monophosphorylated RB1 + Cyclin E:p-T160-CDK2 → CCNE:p-T160-CDK2:hypophosphorylated RB1
Compartment: nucleoplasm
Where:
  monophosphorylated RB1 = any of Homologues of p-S230-RB1, Homologues of p-S249-RB1, Homologues of p-T252-RB1, Homologues of p-S608-RB1, Homologues of p-S612-RB1, Homologues of p-S780-RB1, Homologues of p-S788-RB1, Homologues of p-S795-RB1, Homologues of p-S807-RB1, Homologues of p-S811-RB1, Homologues of p-T356-RB1, Homologues of p-T373-RB1, Homologues of p-T821-RB1, Homologues of p-T826-RB1
  Homologues of p-S230-RB1 = any of phospho-Rbf(2-928) {O-phospho-L-serine at 230}, phospho-Rbf2(2-928) {O-phospho-L-serine at 230}
  Homologues of p-S249-RB1 = any of phospho-Rbf(2-928) {O-phospho-L-serine at 249}, phospho-Rbf2(2-928) {O-phospho-L-serine at 249}
  Homologues of p-T252-RB1 = any of phospho-Rbf(2-928) {O-phospho-L-threonine at 252}, phospho-Rbf2(2-928) {O-phospho-L-threonine at 252}
  Homologues of p-S608-RB1 = any of phospho-Rbf(2-928) {O-phospho-L-serine at 608}, phospho-Rbf2(2-928) {O-phospho-L-serine at 608}
  Homologues of p-S612-RB1 = any of phospho-Rbf(2-928) {O-phospho-L-serine at 612}, phospho-Rbf2(2-928) {O-phospho-L-serine at 612}
  Homologues of p-S780-RB1 = any of phospho-Rbf(2-928) {O-phospho-L-serine at 780}, phospho-Rbf2(2-928) {O-phospho-L-serine at 780}
  Homologues of p-S788-RB1 = any of phospho-Rbf(2-928) {O-phospho-L-serine at 788}, phospho-Rbf2(2-928) {O-phospho-L-serine at 788}
  Homologues of p-S795-RB1 = any of phospho-Rbf(2-928) {O-phospho-L-serine at 795}, phospho-Rbf2(2-928) {O-phospho-L-serine at 795}
  Homologues of p-S807-RB1 = any of phospho-Rbf(2-928) {O-phospho-L-serine at 807}, phospho-Rbf2(2-928) {O-phospho-L-serine at 807}
  Homologues of p-S811-RB1 = any of phospho-Rbf(2-928) {O-phospho-L-serine at 811}, phospho-Rbf2(2-928) {O-phospho-L-serine at 811}
  Homologues of p-T356-RB1 = any of phospho-Rbf(2-928) {O-phospho-L-threonine at 356}, phospho-Rbf2(2-928) {O-phospho-L-threonine at 356}
  Homologues of p-T373-RB1 = any of phospho-Rbf(2-928) {O-phospho-L-threonine at 373}, phospho-Rbf2(2-928) {O-phospho-L-threonine at 373}
  Homologues of p-T821-RB1 = any of phospho-Rbf(2-928) {O-phospho-L-threonine at 821}, phospho-Rbf2(2-928) {O-phospho-L-threonine at 821}
  Homologues of p-T826-RB1 = any of phospho-Rbf(2-928) {O-phospho-L-threonine at 826}, phospho-Rbf2(2-928) {O-phospho-L-threonine at 826}
  CCNE:p-T160-CDK2:hypophosphorylated RB1 = complex of monophosphorylated RB1, Cyclin E:p-T160-CDK2
PMID: 9482921, 9891042
Follows, from another pathway: Cyclin D:CDK4/6 phosphorylates RB1 and prevents RB1 binding to E2F1/2/3:DP1/2 complexes
Leads on, in another pathway, to: Cyclin E:CDK2-mediated phosphorylation of RB1

(7) Translocation of p27 to the nucleoplasm
Reaction: dap [cytosol] → dap [nucleoplasm]
PMID: 9632134
Next: step 9
Leads on, in another pathway, to: Inactivation of Cyclin A:Cdk2 complexes by p27/p21

(8) AKT phosphorylates p21Cip1 and p27Kip1
Reaction: ATP + dap → phospho-dap {O-phospho-L-threonine at 157} + ADP
Compartment: cytosol
Catalysed by: Active AKT, protein serine/threonine kinase activity (active unit: Active AKT) (EC 2.7.11.-)
Where:
  Active AKT = any of p-T308,S473-AKT1 (Akt), p-T309,S474-AKT2 (Akt), p-T305,S472-AKT3 (Akt)
  p-T308,S473-AKT1 (Akt): with O-phospho-L-threonine at 308, O-phospho-L-serine at 473
  p-T309,S474-AKT2 (Akt): with O-phospho-L-threonine at 309, O-phospho-L-serine at 474
  p-T305,S472-AKT3 (Akt): with O-phospho-L-threonine at 305, O-phospho-L-serine at 472
PMID: 12244303, 11231573

(9) Inactivation of Cyclin E:Cdk2 complexes by p27/p21
Reaction: CCNE:CDK2 + dap → Cyclin E:CDK2:CDKN1A,CDKN1B
Compartment: nucleoplasm
Catalysed by: dap, cyclin-dependent protein serine/threonine kinase inhibitor activity
Where:
  Cyclin E:CDK2:CDKN1A,CDKN1B = complex of CCNE:CDK2, dap
PMID: 16262255, 8242751, 10323868, 16600864
Leads on, in another pathway, to: Cyclin E/A:Cdk2-mediated phosphorylation of p27/p21

Participating genes (sub-pathways included) (54): Akt, CG6191, Cdk2, Cdk7, Cks30A, Cul1, CycA, CycE, CycH, Mat1, Prosalpha1, Prosalpha2, Prosalpha3, Prosalpha4, Prosalpha4T1, Prosalpha4T2, Prosalpha5, Prosalpha6, Prosalpha7, Prosbeta1, Prosbeta2, Prosbeta3, Prosbeta4, Prosbeta5, Prosbeta7, Rbf, Rbf2, RpL40, RpS27A, Rpn1, Rpn11, Rpn12, Rpn13, Rpn2, Rpn3, Rpn5, Rpn6, Rpn7, Rpn8, Rpn9, Rpt1, Rpt2, Rpt3, Rpt4, Rpt5, Rpt6, Skp2, SkpA, Ubi-p5E, Ubi-p63E, Wee1, dap, stg, twe

Pathway: Cyclin E associated events during G1/S transition
Reactome R-DME-69202

Part of: G1/S Transition
Sub-pathways:
- Phosphorylation of proteins involved in G1/S transition by active Cyclin E:Cdk2 complexes
- SCF(Skp2)-mediated degradation of p27/p21